# Glycerophospholipid metabolism - Mannheimia granulomatis
KEGG pathway mgra00564
Organism: Mannheimia granulomatis (Prokaryotes > Bacteria > other Gammaproteobacteria > Mannheimia)
Derived from the reference map by orthology, which does not show that the pathway is active here.
Only part of this genome's gene assignments is listed here.
Class: Metabolism > Lipid metabolism

Reactions
* CDP-diacylglycerol => Phosphatidylserine. CDP-diacylglycerol + L-Serine <=> CMP + Phosphatidylserine (R01800, EC 2.7.8.8). Catalysed by CDP-diacylglycerol---serine O-phosphatidyltransferase: pssA (A4G16_01640).
* 1,2-Diacyl-sn-glycerol => Phosphatidate. ATP + 1,2-Diacyl-sn-glycerol <=> ADP + Phosphatidate (R02240, EC 2.7.1.107). Catalysed by diacylglycerol kinase (ATP): A4G16_04165.
* sn-Glycero-3-phosphocholine => sn-Glycerol 3-phosphate + Choline. sn-Glycero-3-phosphocholine + H2O <=> Choline + sn-Glycerol 3-phosphate (R01030, EC 3.1.4.46). Catalysed by glycerophosphoryl diester phosphodiesterase: A4G16_02495.
* sn-Glycero-3-phosphoethanolamine => Ethanolamine + sn-Glycerol 3-phosphate. sn-Glycero-3-phosphoethanolamine + H2O <=> Ethanolamine + sn-Glycerol 3-phosphate (R01470, EC 3.1.4.46). Catalysed by glycerophosphoryl diester phosphodiesterase: A4G16_02495.
* 2-Acyl-sn-glycero-3-phosphoethanolamine => Phosphatidylethanolamine. Acyl-[acyl-carrier protein] + 2-Acyl-sn-glycero-3-phosphoethanolamine <=> Acyl-carrier protein + Phosphatidylethanolamine (R04864, EC 2.3.1.40). Catalysed by acyl-[acyl-carrier-protein]-phospholipid O-acyltransferase / long-chain-fatty-acid--[acyl-carrier-protein] ligase: A4G16_09650.
* CDP-diacylglycerol => Phosphatidylglycerophosphate. CDP-diacylglycerol + sn-Glycerol 3-phosphate <=> CMP + Phosphatidylglycerophosphate (R01801, EC 2.7.8.5). Catalysed by CDP-diacylglycerol---glycerol-3-phosphate 3-phosphatidyltransferase: A4G16_02095.

Modules complete in this genome
* Phosphatidylethanolamine (PE) biosynthesis, PA => PS => PE (M00093)
